Polyunsaturated fatty acid biosynthesis in Passerina amoena

Class: Lipid metabolism. Proteins placed by automatic annotation (unreviewed entries).

Other members. Genes: Fads1_1 (PASAMO_R05769, A0A852D1U9), Fads2 (PASAMO_R11366, A0A852D5Z5)
